L-histidine biosynthesis in Metabacillus mangrovi

Class: Amino-acid biosynthesis. Proteins placed by automatic annotation (unreviewed entries).

Sub-pathway: L-histidine from 5-phospho-alpha-D-ribose 1-diphosphate
Step 1 of 9: ATP phosphoribosyltransferase (EC 2.4.2.17). Genes: hisG (GKZ89_10210, A0A7X2S4X2)
  1-(5-phospho-beta-D-ribosyl)-ATP + diphosphate = 5-phospho-alpha-D-ribose 1-diphosphate + ATP [RHEA:18473]
Step 3 of 9: phosphoribosyl-AMP cyclohydrolase (EC 3.5.4.19); phosphoribosyl-ATP diphosphatase (EC 3.6.1.31). Genes: hisI (GKZ89_10240, A0A7X2S515)
  1-(5-phospho-beta-D-ribosyl)-5'-AMP + H2O = 1-(5-phospho-beta-D-ribosyl)-5-[(5-phospho-beta-D-ribosylamino)methylideneamino]imidazole-4-carboxamide [RHEA:20049]
  1-(5-phospho-beta-D-ribosyl)-ATP + H2O = 1-(5-phospho-beta-D-ribosyl)-5'-AMP + diphosphate + H(+) [RHEA:22828]
Step 4 of 9: 1-(5-phosphoribosyl)-5-[(5-phosphoribosylamino)methylideneamino]imidazole-4-carboxamide isomerase (EC 5.3.1.16). Genes: hisA (GKZ89_10230, A0A7X2S5H9)
  1-(5-phospho-beta-D-ribosyl)-5-[(5-phospho-beta-D-ribosylamino)methylideneamino]imidazole-4-carboxamide = 5-[(5-phospho-1-deoxy-D-ribulos-1-ylimino)methylamino]-1-(5-phospho-beta-D-ribosyl)imidazole-4-carboxamide [RHEA:15469]
Step 5 of 9: imidazole glycerol-phosphate synthase (EC 4.3.2.10). Genes: hisF (GKZ89_10235, A0A7X2S5S9)
  5-[(5-phospho-1-deoxy-D-ribulos-1-ylimino)methylamino]-1-(5-phospho-beta-D-ribosyl)imidazole-4-carboxamide + L-glutamine = D-erythro-1-(imidazol-4-yl)glycerol 3-phosphate + 5-amino-1-(5-phospho-beta-D-ribosyl)imidazole-4-carboxamide + L-glutamate + H(+) [RHEA:24793]
Step 5 of 9: imidazole glycerol-phosphate synthase (EC 4.3.2.10); glutaminase (EC 3.5.1.2). Genes: hisH (GKZ89_10225, A0A7X2S6P8)
  5-[(5-phospho-1-deoxy-D-ribulos-1-ylimino)methylamino]-1-(5-phospho-beta-D-ribosyl)imidazole-4-carboxamide + L-glutamine = D-erythro-1-(imidazol-4-yl)glycerol 3-phosphate + 5-amino-1-(5-phospho-beta-D-ribosyl)imidazole-4-carboxamide + L-glutamate + H(+) [RHEA:24793]
  L-glutamine + H2O = L-glutamate + NH4(+) [RHEA:15889]
Step 6 of 9: imidazoleglycerol-phosphate dehydratase (EC 4.2.1.19). Genes: hisB (GKZ89_10220, A0A7X2S5A3)
  D-erythro-1-(imidazol-4-yl)glycerol 3-phosphate = 3-(imidazol-4-yl)-2-oxopropyl phosphate + H2O [RHEA:11040]
Step 7 of 9: histidinol-phosphate transaminase (EC 2.6.1.9). Genes: hisC (GKZ89_02020, A0A7X2S2S9)
  L-histidinol phosphate + 2-oxoglutarate = 3-(imidazol-4-yl)-2-oxopropyl phosphate + L-glutamate [RHEA:23744]
Step 8 of 9: histidinol-phosphatase (EC 3.1.3.15). Genes: hisJ (GKZ89_05330, A0A7X2S352), GKZ89_11385 (A0A7X2S682), GKZ89_02260 (A0A7X2V3M3)
  L-histidinol phosphate + H2O = L-histidinol + phosphate [RHEA:14465]
Step 9 of 9: histidinol dehydrogenase (EC 1.1.1.23). Genes: hisD (GKZ89_10215, A0A7X2S524)
  L-histidinol + 2 NAD(+) + H2O = L-histidine + 2 NADH + 3 H(+) [RHEA:20641]

Not placed at a step:
Other members. Genes: hisZ (GKZ89_10205, A0A7X2S538)
